Biosynthesis of enediyne antibiotics - Streptomyces violascens
KEGG pathway svio01059
Organism: Streptomyces violascens (Prokaryotes > Bacteria > Actinomycetota > Streptomyces)
Projected from a reference pathway through KEGG orthologs, so not all of it need apply to this organism.
Class: Metabolism > Metabolism of terpenoids and polyketides

Enediyne natural products are potent antitumor antibiotics produced by a variety of Actinomycetes. Enediyne has a unique structure consisting of three building blocks: aromatic, sugar and enediyne core. The enediyne core contains two acetylenic groups conjugated to a double bond in a 9- or 10-membered ring, and it is synthesized by an iterative type I polyketide synthase and other tailoring proteins. The 10-membered enediyne such as calicheamicin also contains an allylic trisulfide group, which acts as a trigger for diradical formation. This diagram shows the biosynthesis of C-1027, maduropeptin, neocarzinostatin, kedarcidin and calicheamicin. Some aromatic moieties are synthesized via iterative type I polyketide synthases, and others are derived from chorismate and aromatic amino acids such as tyrosine and azatyrosine. Finally, the aromatic and sugar building blocks are attached to the enediyne core by acyltransferases, condensation enzymes and glucosyltransferases.

## Reactions
  2-Hydroxy-5-methyl-1-naphthoate => 2,7-Dihydroxy-5-methyl-1-naphthoate. 2-Hydroxy-5-methyl-1-naphthoate + 2 Reduced ferredoxin + 2 H+ + Oxygen <=> 2,7-Dihydroxy-5-methyl-1-naphthoate + 2 Oxidized ferredoxin + H2O (R10796, EC 1.14.15.31). Catalysed by 2-hydroxy-5-methyl-1-naphthoate 7-hydroxylase: HWN34_00830, HWN34_04725, HWN34_12030, HWN34_12180.
  NDP-2-amino-4-oxo-2,6-dideoxy-D-galactose <=> NDP-2-amino-2,6-dideoxy-D-galactose (R11433). Catalysed by NDP-hexose 4-ketoreductase: HWN34_08820.

## Other genes on the map
  HWN34_06185: alpha/beta fold hydrolase [K21159]

## Compounds on the reference map, across all species
L-Tyrosine; Malonyl-CoA; Chorismate; D-Mannose 1-phosphate; 6-Methylsalicylate; C-1027 Chromophore; Aromatized C-1027 chromophore; dTDP-4-dimethylamino-4,6-dideoxy-5-C-methyl-D-allose; 3,4-Dihydro-7-methoxy-2-methylene-3-oxo-2H-1,4-benzoxazine-5-carbonyl-CoA; (S)-3-Chloro-4,5-dihydroxy-beta-phenylalanyl-[pcp]; 3,4-Dihydro-7-methoxy-2-methylene-3-oxo-2H-1,4-benzoxazine-5-carboxylic acid; Calicheamicin gamma(1)I; Neocarzinostatin chromophore; 2-Amino-2-deoxyisochorismate; 3-(1-Carboxyvinyloxy)anthranilate; (S)-3-Chloro-beta-tyrosyl-[pcp]; 2-Hydroxy-7-methoxy-5-methyl-1-naphthoate; 2-Hydroxy-7-methoxy-5-methyl-1-naphthoyl-CoA; 2-Hydroxy-5-methyl-1-naphthoate; 2,7-Dihydroxy-5-methyl-1-naphthoate; Maduropeptin chromophore; Kedarcidin chromophore; 3,4-Dihydro-2-methylene-3-oxo-2H-1,4-benzoxazine-5-carboxylate; 3,4-Dihydro-7-hydroxy-2-methylene-3-oxo-2H-1,4-benzoxazine-5-carboxylate; (S)-beta-Tyrosine; (S)-beta-Tyrosyl-[pcp]; 3-(4-Hydroxyphenyl)-3-oxopropanoyl-[pcp]; 6-Methylsalicylyl-CoA; 3,6-Dimethylsalicylyl-CoA; NDP-D-mannose; NDP-4-oxo-6-deoxy-D-mannose; NDP-2,6-dideoxy-D-glycero-hex-2-enos-4-ulose; NDP-2-amino-4-oxo-2,6-dideoxy-D-galactose; NDP-2-amino-2,6-dideoxy-D-galactose; NDP-2-methylamino-2,6-dideoxy-D-galactose; 3,6,8-Trihydroxy-2-naphthoate; 3,6,7,8-Tetrahydroxy-2-naphthoate; 3-Hydroxy-6,7,8-trimethoxy-2-naphthoate; 3-Hydroxy-7,8-dimethoxy-6-isopropoxy-2-naphthoate; 3-Hydroxy-7,8-dimethoxy-6-isopropoxy-2-naphthoyl-CoA; Azatyrosine; (R)-2-Aza-beta-tyrosine; (R)-2-Aza-beta-tyrosyl-[pcp]; (R)-2-Aza-3-chloro-beta-tyrosyl-[pcp]; Calicheamicinone; Calicheamicin T0; 4-Deoxy-4-thio-alpha-D-digitoxosyl-calicheamicin T0; Calicheamicin PsAg; Calicheamicin alpha1(I); Calicheamicin alpha3(I); Orsellinate-[acp]; 2-Methoxyorsellinate-[acp]; 5-Iodo-2-methoxyorsellinate-[acp]; 3-Hydroxy-5-iodo-2-methoxyorsellinate-[acp]; 5-Iodo-2,3-dimethoxyorsellinate-[acp]; dTDP-4-hydroxyamino-4,6-dideoxy-alpha-D-glucose; dTDP-4-deoxy-4-thio-alpha-D-digitoxose; dTDP-3-O-methyl-beta-L-rhamnose; dTDP-4-ethylamino-3-O-methyl-2,4-dideoxy-L-threo-pentopyranose; 3-Hydroxyhexadeca-4,6,8,10,12,14-hexaenoyl-[acp]; 1,3,5,7,9,11,13-Pentadecaheptaene; 3-(2-Chloro-3-hydroxy-4-methoxyphenyl)-3-hydroxypropanoyl-[pcp]; dTDP-madurosamine

## Related pathways
  Phenylalanine, tyrosine and tryptophan biosynthesis; Pyruvate metabolism
